A KEGG organism pathway
Organism: Aspergillus niger (black aspergilli) (Eukaryotes > Fungi > Ascomycetes > Eurotiomycetes)
Genes are placed on KEGG's reference pathway by orthology. The organism may not use every step.
Only part of this genome's gene assignments is listed here.

## Reactions
D-erythro-3-Methylmalate <=> 2-Oxobutanoate. 2-Oxobutanoate + CO2 + NADH + H+ <=> D-erythro-3-Methylmalate + NAD+ (R00994, EC 1.1.1.85). Catalysed by 3-isopropylmalate dehydrogenase: leu2A (An01g14130), leu2B (An04g10130).
Pyruvate => (S)-2-Acetolactate. (S)-2-Acetolactate + CO2 <=> 2 Pyruvate (R00226, EC 2.2.1.6). Catalysed by acetolactate synthase I/II/III large subunit: An03g00480, An16g04170; acetolactate synthase I/III small subunit: An04g01610.
cis-Aconitate => Itaconate. cis-Aconitate <=> Itaconate + CO2 (R02243, EC 4.1.1.6). Catalysed by aconitate decarboxylase: An01g09950.

Name of this pathway: C5-Branched dibasic acid metabolism - Aspergillus niger (black aspergilli)
KEGG pathway ang00660
Class: Metabolism > Carbohydrate metabolism
